Biotin metabolism - Dyadobacter chenhuakuii
KEGG pathway dyc00780
Organism: Dyadobacter chenhuakuii (Prokaryotes > Bacteria > Bacteroidota > Dyadobacter)
Derived from the reference map by orthology, which does not show that the pathway is active here.
Class: Metabolism > Metabolism of cofactors and vitamins

Biotin (vitamin H or vitamin B7) is the essential cofactor of biotin-dependent carboxylases, such as pyruvate carboxylase and acetyl-CoA carboxylase. Mammals cannot synthesize biotin, while in bacteria, fungi, and plants it is synthesized from pimelate thioester through different pathways. In E. coli and many organisms, pimelate thioester is derived from malonyl-ACP. The pathway starts with the methylation to malonyl-ACP methyl ester, followed by the fatty acid chain elongation cycle to form pimeloyl-ACP methyl ester, which is then demethylated to form pimeloyl-ACP. Pimeloyl-ACP is converted to biotin through the final four steps in the biotin bicyclic ring assembly, which are conserved among biotin-producing organisms. In B. subtilis, biotin is derived from pimeloyl-ACP formed by oxidative cleavage of long-chain acyl-ACPs. Some bacteria synthesize biotin from pimeloyl-CoA derived from pimelate. Biotin is covalently attached to biotin-dependent carboxylase by biotin protein ligase, also known as holocarboxylase synthase in mammals, to form an active holocarboxylase. After degradation of the biotinylated carboxylase into biocytin, it is further degraded by biotinidase to release free biotin, which is recycled in holocarboxylase synthesis. Biotin is catabolized by beta-oxidation of the valeric acid side chain or oxidation of sulfur in the heterocyclic ring.

Pimeloyl-ACP biosynthesis, BioC-BioH pathway, malonyl-ACP => pimeloyl-ACP (module M00572, partly present):
(1) Malonyl-[acyl-carrier protein] => Malonyl-[acp] methyl ester. Reaction R09543. No gene is listed for this step.
(2) Malonyl-[acp] methyl ester => 3-Ketoglutaryl-[acp] methyl ester. Malonyl-[acp] methyl ester + Malonyl-[acyl-carrier protein] <=> 3-Ketoglutaryl-[acp] methyl ester + CO2 + Acyl-carrier protein (R10115, EC 2.3.1.179, 2.3.1.41). Catalysed by 3-oxoacyl-[acyl-carrier-protein] synthase I: NFI80_09295, NFI80_09310, NFI80_09335, NFI80_25125; 3-oxoacyl-[acyl-carrier-protein] synthase II: fabF (NFI80_17915), fabF (NFI80_23185).
(3) 3-Ketoglutaryl-[acp] methyl ester => 3-Hydroxyglutaryl-[acp] methyl ester. 3-Ketoglutaryl-[acp] methyl ester + NADPH + H+ <=> 3-Hydroxyglutaryl-[acp] methyl ester + NADP+ (R10116, EC 1.1.1.100). Catalysed by 3-oxoacyl-[acyl-carrier protein] reductase: NFI80_00810, fabG (NFI80_09340), NFI80_14380, NFI80_22070, fabG (NFI80_24475).
(4) 3-Hydroxyglutaryl-[acp] methyl ester => Enoylglutaryl-[acp] methyl ester. Reaction R10117. No gene is listed for this step.
(5) Enoylglutaryl-[acp] methyl ester => Glutaryl-[acp] methyl ester. Enoylglutaryl-[acp] methyl ester + NADPH + H+ <=> Glutaryl-[acp] methyl ester + NADP+ (R10118, EC 1.3.1.10). Catalysed by enoyl-[acyl-carrier protein] reductase I: NFI80_19215.
(6) Glutaryl-[acp] methyl ester => 3-Ketopimeloyl-[acp] methyl ester. Glutaryl-[acp] methyl ester + Malonyl-[acyl-carrier protein] <=> 3-Ketopimeloyl-[acp] methyl ester + CO2 + Acyl-carrier protein (R10119, EC 2.3.1.179, 2.3.1.41). Catalysed by 3-oxoacyl-[acyl-carrier-protein] synthase I: NFI80_09295, NFI80_09310, NFI80_09335, NFI80_25125; 3-oxoacyl-[acyl-carrier-protein] synthase II: fabF.
(7) 3-Ketopimeloyl-[acp] methyl ester => 3-Hydroxypimeloyl-[acp] methyl ester. 3-Ketopimeloyl-[acp] methyl ester + NADPH + H+ <=> 3-Hydroxypimeloyl-[acp] methyl ester + NADP+ (R10120, EC 1.1.1.100). Catalysed by 3-oxoacyl-[acyl-carrier protein] reductase: NFI80_00810, fabG, NFI80_14380, NFI80_22070.
(8) 3-Hydroxypimeloyl-[acp] methyl ester => Enoylpimeloyl-[acp] methyl ester. Reaction R10121. No gene is listed for this step.
(9) Enoylpimeloyl-[acp] methyl ester => Pimeloyl-[acyl-carrier protein] methyl ester. Enoylpimeloyl-[acp] methyl ester + NADPH + H+ <=> Pimeloyl-[acyl-carrier protein] methyl ester + NADP+ (R10122, EC 1.3.1.10). Catalysed by enoyl-[acyl-carrier protein] reductase I: NFI80_19215.
(10) Pimeloyl-[acyl-carrier protein] methyl ester => Pimeloyl-[acyl-carrier protein]. Reaction R09725. No gene is listed for this step.

Further reactions:
  Biotin => Biotinyl-5'-AMP. ATP + Biotin <=> Diphosphate + Biotinyl-5'-AMP (R01074, EC 6.3.4.15). Catalysed by BirA family transcriptional regulator, biotin operon repressor / biotin---[acetyl-CoA-carboxylase] ligase: NFI80_12055.
  Biotinyl-5'-AMP => Holo-[carboxylase]. Biotinyl-5'-AMP + Apo-[carboxylase] <=> AMP + Holo-[carboxylase] (R05145, EC 6.3.4.15). Catalysed by BirA family transcriptional regulator, biotin operon repressor / biotin---[acetyl-CoA-carboxylase] ligase: NFI80_12055.

Other genes on the map:
  NFI80_24640: pyridoxal phosphate-dependent aminotransferase family protein [K00654; EC 2.3.1.50]
